Organism: Spirodela polyrhiza
Source: MapMan bin assignment (MapMan store resource 545)

Genes assigned to this bin (1):
- spipo3g0043700

MapMan bin: Cell division > meiotic recombination > meiotic crossover > class I interference-sensitive crossover pathway > accessory protein (BVF1)
Identifier: 13.3.5.1.9
Parent bin: Cell division > meiotic recombination > meiotic crossover > class I interference-sensitive crossover pathway
